Organism: Triticum dicoccoides
Source: MapMan bin assignment (PLAZA 5.0)

Genes assigned to this bin (4):
TRIDC3AG068710, TRIDC3BG077800, TRIDC6AG061850, TRIDC6BG068150

MapMan bin: Protein modification > glycosylation > N-linked glycosylation > complex N-glycan maturation > N-acetylglucosamine transferase (GnT-I)
Identifier: 18.1.1.6.5
Parent bin: Protein modification > glycosylation > N-linked glycosylation > complex N-glycan maturation
